Fatty acid beta-oxidation in Diaporthe helianthi

Class: Lipid metabolism. Proteins placed by automatic annotation (unreviewed entries).

Member: enoyl-CoA hydratase 2 (EC 4.2.1.119); (3R)-hydroxyacyl-CoA dehydrogenase (EC 1.1.1.n12). Genes: DHEL01_v211877 (A0A2P5HHJ4)
  a (3R)-3-hydroxyacyl-CoA = a (2E)-enoyl-CoA + H2O [RHEA:26526]
  a (3R)-3-hydroxyacyl-CoA + NAD(+) = a 3-oxoacyl-CoA + NADH + H(+) [RHEA:32711]
Other members. Genes: DHEL01_v201194 (A0A2P5ID84)
